# Predicted complex IL17B-KLHL27-OVOL2
Organism: Homo sapiens
Complex Portal accession: CPX-13442

Components:
- OVOL2 (Transcription factor Ovo-like 2, UniProt Q9BRP0)
- IL17B (Interleukin-17B, UniProt Q9UHF5)
- KLHL27 (Actin-binding protein IPP, UniProt Q9Y573)

hu.MAP: huMAP3_10365.1
Evidence: machine learning method evidence used in automatic assertion (ECO:0008004)